Target: FBXO38
Organism: Homo sapiens
Evidence: text mining, prediction, high-throughput screens or automatic expansion of pathway diagrams; not curated as such by hand
Identifier: Q6PIJ6
Protein name: F-box only protein 38

Text-mined or predicted regulation:
KLF7 (Krueppel-like factor 7) induces transcription of FBXO38 [ExTRI; PMID 24207122]
Transcription factors without a cited paper, each regulates transcription of FBXO38: ARID3A, BACH1, NR4A1, ZNF584, ZNF592 [ReMap, DoRothEA confidence D]; CEBPA [PAZAR, ReMap, DoRothEA confidence B]; CTCF, E2F1, ESR1, ETS1, FOXA1, GATA2, GATA3, HNF4A, SPI1, STAT1, TAL1, TFAP2C [PAZAR, DoRothEA confidence D]; FOXP1 [HOCOMOCO, PAZAR, DoRothEA confidence C]; YY1 [ENCODE-proximal]

Intercellular roles and location: intracellular